MapMan bin: Solute transport > carrier-mediated transport > ZIP family > metal cation transporter (ZIP13)
Species: Asparagus officinalis
Database: MapMan bin assignment (PLAZA 5.0)
Identifier: 24.2.11.2
Parent bin: Solute transport > carrier-mediated transport > ZIP family

Genes assigned to this bin (1):
- evm.TU.AsparagusV1_07.742.V1.1
